Organism: Robbsia andropogonis. Proteins placed by automatic annotation (unreviewed entries).

Sub-pathway: dimethylallyl diphosphate from (2E)-4-hydroxy-3-methylbutenyl diphosphate
Step 1 of 1: 4-hydroxy-3-methylbut-2-enyl diphosphate reductase (EC 1.17.7.4). Genes: ispH (WM40_16470, A0A0F5JY31)
  isopentenyl diphosphate + 2 oxidized [2Fe-2S]-[ferredoxin] + H2O = (2E)-4-hydroxy-3-methylbut-2-enyl diphosphate + 2 reduced [2Fe-2S]-[ferredoxin] + 2 H(+) [RHEA:24488]
  dimethylallyl diphosphate + 2 oxidized [2Fe-2S]-[ferredoxin] + H2O = (2E)-4-hydroxy-3-methylbut-2-enyl diphosphate + 2 reduced [2Fe-2S]-[ferredoxin] + 2 H(+) [RHEA:24825]

Pathway: dimethylallyl diphosphate biosynthesis (isoprenoid biosynthesis) in Robbsia andropogonis.
